MapMan bin: Vesicle trafficking > endocytic trafficking > ESCRT-mediated sorting > ESCRT-I complex > component VPS23
Species: Arabidopsis thaliana
Database: MapMan bin assignment (PLAZA 5.0)
Identifier: 22.4.1.1.1
Parent bin: Vesicle trafficking > endocytic trafficking > ESCRT-mediated sorting > ESCRT-I complex

Genes assigned to this bin (2):
- ELC (Ubiquitin-conjugating enzyme/RWD-like protein)
- ELC-Like (ELCH-like protein)
